Propanoate metabolism - Leishmania donovani
KEGG pathway ldo00640
Organism: Leishmania donovani (Eukaryotes > Protists > Euglenozoa > Kinetoplasts)
Genes are placed on KEGG's reference pathway by orthology. The organism may not use every step.
Class: Metabolism > Carbohydrate metabolism

Propanoyl-CoA metabolism, propanoyl-CoA => succinyl-CoA (module M00741, complete in this genome):
1. Propanoyl-CoA => (S)-Methylmalonyl-CoA. ATP + Propanoyl-CoA + HCO3- <=> ADP + Orthophosphate + (S)-Methylmalonyl-CoA (R01859, EC 6.4.1.3). Catalysed by propionyl-CoA carboxylase alpha subunit: LDBPK_010050; propionyl-CoA carboxylase beta subunit: LDBPK_280260, LDBPK_280250.
2. (S)-Methylmalonyl-CoA <=> (R)-Methylmalonyl-CoA. (R)-Methylmalonyl-CoA <=> (S)-Methylmalonyl-CoA (R02765, EC 5.1.99.1). Catalysed by methylmalonyl-CoA/ethylmalonyl-CoA epimerase: LDBPK_260030.
3. (R)-Methylmalonyl-CoA <=> Succinyl-CoA (R00833, EC 5.4.99.2). Catalysed by methylmalonyl-CoA mutase: LDBPK_270310.

Further reactions:
  Propenoyl-CoA <=> 3-Hydroxypropionyl-CoA. 3-Hydroxypropionyl-CoA <=> Propenoyl-CoA + H2O (R03045, EC 4.2.1.17). Catalysed by enoyl-CoA hydratase: LDBPK_292420.
  3-Hydroxypropionyl-CoA => 3-Hydroxypropanoate. 3-Hydroxypropanoate + CoA <=> 3-Hydroxypropionyl-CoA + H2O (R03158, EC 3.1.2.4). Catalysed by 3-hydroxyisobutyryl-CoA hydrolase: LDBPK_323830, LDBPK_323820.
  Propanoyl-CoA <=> Propionyladenylate. Propionyladenylate + CoA <=> AMP + Propanoyl-CoA (R00926, EC 6.2.1.1). Catalysed by acetyl-CoA synthetase: LDBPK_230580.
  Propionyladenylate <=> Propanoate. ATP + Propanoate <=> Diphosphate + Propionyladenylate (R01354, EC 6.2.1.1). Catalysed by acetyl-CoA synthetase: LDBPK_230580.
  Thiamin diphosphate + 2-Oxobutanoate => 2-(alpha-Hydroxypropyl)thiamine diphosphate. 2-Oxobutanoate + Thiamin diphosphate <=> 2-(alpha-Hydroxypropyl)thiamine diphosphate + CO2 (R10996, EC 1.2.4.4). Catalysed by 2-oxoisovalerate dehydrogenase E1 component subunit alpha: LDBPK_211670; 2-oxoisovalerate dehydrogenase E1 component subunit beta: LDBPK_350050.
  2-(alpha-Hydroxypropyl)thiamine diphosphate + Enzyme N6-(lipoyl)lysine <=> Enzyme N6-(S-propyldihydrolipoyl)lysine + Thiamin diphosphate (R10997, EC 1.2.4.4). Catalysed by 2-oxoisovalerate dehydrogenase E1 component subunit alpha: LDBPK_211670; 2-oxoisovalerate dehydrogenase E1 component subunit beta: LDBPK_350050.
  Enzyme N6-(S-propyldihydrolipoyl)lysine => Enzyme N6-(dihydrolipoyl)lysine + Propanoyl-CoA. Propanoyl-CoA + Enzyme N6-(dihydrolipoyl)lysine <=> CoA + Enzyme N6-(S-propyldihydrolipoyl)lysine (R10998, EC 2.3.1.168). Catalysed by 2-oxoisovalerate dehydrogenase E2 component (dihydrolipoyl transacylase): LDBPK_050180.
  Enzyme N6-(dihydrolipoyl)lysine => Enzyme N6-(lipoyl)lysine. Enzyme N6-(dihydrolipoyl)lysine + NAD+ <=> Enzyme N6-(lipoyl)lysine + NADH + H+ (R07618, EC 1.8.1.4). Catalysed by dihydrolipoyl dehydrogenase: LDBPK_323510, LDBPK_312710, LDBPK_312720, LDBPK_291950.
  Acetyl-CoA => Malonyl-CoA. ATP + Acetyl-CoA + HCO3- <=> ADP + Orthophosphate + Malonyl-CoA (R00742, EC 6.4.1.2). Catalysed by acetyl-CoA carboxylase / biotin carboxylase 1: LDBPK_313080.
  Malonyl-CoA => Acetyl-CoA. Malonyl-CoA <=> Acetyl-CoA + CO2 (R00233, EC 4.1.1.9). Catalysed by malonyl-CoA decarboxylase: LDBPK_070820.
  Succinate <=> Succinyl-CoA. GTP + Succinate + CoA <=> GDP + Orthophosphate + Succinyl-CoA (R00432, EC 6.2.1.4). Catalysed by succinyl-CoA synthetase alpha subunit: LDBPK_252220; succinyl-CoA synthetase beta subunit: LDBPK_363100.

Modules complete in this genome:
  Propanoyl-CoA metabolism, propanoyl-CoA => succinyl-CoA (M00741)
